Metabolic network rhea_CAMJE of Campylobacter jejuni subsp. jejuni serotype O:2 (strain ATCC 700819 / NCTC 11168): one group of reactions.

- nitrate reductase (cytochrome): nitrite + 2 Fe(III)-[cytochrome] + H2O <=> 2 Fe(II)-[cytochrome] + nitrate [generic compartment 1]. Genes: napA

Group: Oxidoreductases: acting on a heme group of donors (EC 1.9)
